Tetrahydrofolate interconversion in Venustampulla echinocandica

Class: One-carbon metabolism. Proteins placed by automatic annotation (unreviewed entries).

Member: glycine hydroxymethyltransferase (EC 2.1.2.1). Genes: BP5553_09015 (A0A370TDL6), BP5553_05461 (A0A370TR99)
  (6R)-5,10-methylene-5,6,7,8-tetrahydrofolate + glycine + H2O = (6S)-5,6,7,8-tetrahydrofolate + L-serine [RHEA:15481]
Other members. Genes: BP5553_05731 (A0A370TLI8), BP5553_05289 (A0A370TQP4), BP5553_03189 (A0A370TTI7)
